Malonyl-CoA biosynthesis in Haliangium ochraceum DSM 14365

Class: Lipid metabolism. Proteins placed by automatic annotation (unreviewed entries).

Sub-pathway: malonyl-CoA from acetyl-CoA
Step 1 of 1: biotin carboxylase (EC 6.3.4.14). Genes: Hoch_0257 (D0LHN6)
  N(6)-biotinyl-L-lysyl-[protein] + hydrogencarbonate + ATP = N(6)-carboxybiotinyl-L-lysyl-[protein] + ADP + phosphate + H(+) [RHEA:13501]
Step 1 of 1: acetyl-CoA carboxytransferase (EC 2.1.3.15). Genes: accA (Hoch_3652, D0LXB2), accD (Hoch_3756, D0LYA6)
  N(6)-carboxybiotinyl-L-lysyl-[protein] + acetyl-CoA = N(6)-biotinyl-L-lysyl-[protein] + malonyl-CoA [RHEA:54728]
